Pathway: Butanoate metabolism - Methanobacterium lacus
KEGG pathway mel00650
Organism: Methanobacterium lacus (Prokaryotes > Archaea > Methanobacteriota > Methanobacterium)
Projected from a reference pathway through KEGG orthologs, so not all of it need apply to this organism.
Class: Metabolism > Carbohydrate metabolism

Reactions:
- Acetyl-CoA <=> Acetoacetyl-CoA. 2 Acetyl-CoA <=> CoA + Acetoacetyl-CoA (R00238, EC 2.3.1.9). Catalysed by acetyl-CoA C-acetyltransferase: Metbo_1377.
- Acetoacetyl-CoA + Acetyl-CoA => (S)-3-Hydroxy-3-methylglutaryl-CoA. (S)-3-Hydroxy-3-methylglutaryl-CoA + CoA <=> Acetyl-CoA + H2O + Acetoacetyl-CoA (R01978, EC 2.3.3.10). Catalysed by hydroxymethylglutaryl-CoA synthase: Metbo_1378.
- L-Glutamate => 4-Aminobutanoate. L-Glutamate <=> 4-Aminobutanoate + CO2 (R00261, EC 4.1.1.15). Catalysed by glutamate decarboxylase: Metbo_1424, Metbo_1654.
- Succinate <=> Fumarate. Quinone + Succinate <=> Hydroquinone + Fumarate (R02164, EC 1.3.5.1). Catalysed by succinate dehydrogenase flavoprotein subunit: Metbo_2113; succinate dehydrogenase iron-sulfur subunit: Metbo_2112.
- Pyruvate => (S)-2-Acetolactate. (S)-2-Acetolactate + CO2 <=> 2 Pyruvate (R00226, EC 2.2.1.6). Catalysed by acetolactate synthase I/II/III large subunit: Metbo_0092, Metbo_0566; acetolactate synthase I/III small subunit: Metbo_0093.
- Pyruvate => Acetyl-CoA. 2 Reduced ferredoxin + Acetyl-CoA + CO2 + 2 H+ <=> 2 Oxidized ferredoxin + Pyruvate + CoA (R01196, EC 1.2.7.1, 1.2.7.11). Catalysed by pyruvate ferredoxin oxidoreductase alpha subunit: Metbo_0488; pyruvate ferredoxin oxidoreductase beta subunit: Metbo_0487; pyruvate ferredoxin oxidoreductase delta subunit: Metbo_0489; pyruvate ferredoxin oxidoreductase gamma subunit: Metbo_0490; 2-oxoglutarate/2-oxoacid ferredoxin oxidoreductase subunit alpha: Metbo_2451, Metbo_2408, Metbo_1456; 2-oxoglutarate/2-oxoacid ferredoxin oxidoreductase subunit beta: Metbo_2450, Metbo_2407, Metbo_1457.
- Butanoyl-CoA <=> Butanoylphosphate. Butanoyl-CoA + Orthophosphate <=> CoA + Butanoylphosphate (R01174, EC 2.3.1.19). Catalysed by phosphate butyryltransferase: Metbo_0674.
